A KEGG organism pathway
Organism: Bacillus wiedmannii (Prokaryotes > Bacteria > Bacilli > Bacillus)
Projected from a reference pathway through KEGG orthologs, so not all of it need apply to this organism.

## Reaction sequence 1
(1) Malonyl-[acyl-carrier protein] => Malonyl-[acp] methyl ester. S-Adenosyl-L-methionine + Malonyl-[acyl-carrier protein] <=> S-Adenosyl-L-homocysteine + Malonyl-[acp] methyl ester (R09543, EC 2.1.1.197). Catalysed by malonyl-CoA O-methyltransferase: bioC (CT694_22150).
(2) Malonyl-[acp] methyl ester => 3-Ketoglutaryl-[acp] methyl ester. Malonyl-[acp] methyl ester + Malonyl-[acyl-carrier protein] <=> 3-Ketoglutaryl-[acp] methyl ester + CO2 + Acyl-carrier protein (R10115, EC 2.3.1.179). Catalysed by 3-oxoacyl-[acyl-carrier-protein] synthase II: fabF (CT694_06405), CT694_32635.
(3) 3-Ketoglutaryl-[acp] methyl ester => 3-Hydroxyglutaryl-[acp] methyl ester. 3-Ketoglutaryl-[acp] methyl ester + NADPH + H+ <=> 3-Hydroxyglutaryl-[acp] methyl ester + NADP+ (R10116, EC 1.1.1.100). Catalysed by 3-oxoacyl-[acyl-carrier protein] reductase: CT694_09895, CT694_17675, CT694_18910, CT694_20390, CT694_20725, fabG (CT694_24715), CT694_30300, fabG (CT694_32605).
(4) 3-Hydroxyglutaryl-[acp] methyl ester => Enoylglutaryl-[acp] methyl ester. 3-Hydroxyglutaryl-[acp] methyl ester <=> Enoylglutaryl-[acp] methyl ester + H2O (R10117, EC 4.2.1.59). Catalysed by 3-hydroxyacyl-[acyl-carrier-protein] dehydratase: CT694_15460, fabZ (CT694_28320), CT694_32615.
(5) Enoylglutaryl-[acp] methyl ester => Glutaryl-[acp] methyl ester. Enoylglutaryl-[acp] methyl ester + NADPH + H+ <=> Glutaryl-[acp] methyl ester + NADP+ (R10118, EC 1.3.1.10). Catalysed by enoyl-[acyl-carrier protein] reductase I: CT694_06625.
(6) Glutaryl-[acp] methyl ester => 3-Ketopimeloyl-[acp] methyl ester. Glutaryl-[acp] methyl ester + Malonyl-[acyl-carrier protein] <=> 3-Ketopimeloyl-[acp] methyl ester + CO2 + Acyl-carrier protein (R10119, EC 2.3.1.179). Catalysed by 3-oxoacyl-[acyl-carrier-protein] synthase II: fabF, CT694_32635.
(7) 3-Ketopimeloyl-[acp] methyl ester => 3-Hydroxypimeloyl-[acp] methyl ester. 3-Ketopimeloyl-[acp] methyl ester + NADPH + H+ <=> 3-Hydroxypimeloyl-[acp] methyl ester + NADP+ (R10120, EC 1.1.1.100). Catalysed by 3-oxoacyl-[acyl-carrier protein] reductase: CT694_09895, CT694_17675, CT694_18910, CT694_20390, CT694_20725, fabG, CT694_30300.
(8) 3-Hydroxypimeloyl-[acp] methyl ester => Enoylpimeloyl-[acp] methyl ester. 3-Hydroxypimeloyl-[acp] methyl ester <=> Enoylpimeloyl-[acp] methyl ester + H2O (R10121, EC 4.2.1.59). Catalysed by 3-hydroxyacyl-[acyl-carrier-protein] dehydratase: CT694_15460, fabZ, CT694_32615.
(9) Enoylpimeloyl-[acp] methyl ester => Pimeloyl-[acyl-carrier protein] methyl ester. Enoylpimeloyl-[acp] methyl ester + NADPH + H+ <=> Pimeloyl-[acyl-carrier protein] methyl ester + NADP+ (R10122, EC 1.3.1.10). Catalysed by enoyl-[acyl-carrier protein] reductase I: CT694_06625.
(10) Pimeloyl-[acyl-carrier protein] methyl ester => Pimeloyl-[acyl-carrier protein]. Pimeloyl-[acyl-carrier protein] methyl ester + H2O <=> Pimeloyl-[acyl-carrier protein] + Methanol (R09725, EC 3.1.1.85). Catalysed by pimeloyl-[acyl-carrier protein] methyl ester esterase: CT694_22155.

## Reaction sequence 2
(1) Pimeloyl-[acyl-carrier protein] => 8-Amino-7-oxononanoate. Pimeloyl-[acyl-carrier protein] + L-Alanine <=> 8-Amino-7-oxononanoate + Acyl-carrier protein + CO2 (R10124, EC 2.3.1.47). Catalysed by 8-amino-7-oxononanoate synthase: bioF (CT694_22160).
(2) New starting compound: Pimeloyl-CoA => 8-Amino-7-oxononanoate. Pimeloyl-CoA + L-Alanine <=> 8-Amino-7-oxononanoate + CoA + CO2 (R03210, EC 2.3.1.47). Catalysed by 8-amino-7-oxononanoate synthase: bioF.
(3) 8-Amino-7-oxononanoate => 7,8-Diaminononanoate. S-Adenosyl-L-methionine + 8-Amino-7-oxononanoate <=> S-Adenosyl-4-methylthio-2-oxobutanoate + 7,8-Diaminononanoate (R03231, EC 2.6.1.62). Catalysed by adenosylmethionine---8-amino-7-oxononanoate aminotransferase: CT694_22170.
(4) 7,8-Diaminononanoate => Dethiobiotin. ATP + 7,8-Diaminononanoate + CO2 <=> ADP + Orthophosphate + Dethiobiotin (R03182, EC 6.3.3.3). Catalysed by dethiobiotin synthetase: CT694_22165.
(5) Dethiobiotin => Biotin. Dethiobiotin + Sulfur donor + 2 S-Adenosyl-L-methionine + 2 e- + 2 H+ <=> Biotin + 2 L-Methionine + 2 5'-Deoxyadenosine (R01078, EC 2.8.1.6). Catalysed by biotin synthase: CT694_22145.

## Further reactions
  8-Amino-7-(carboxyamino)nonanoate => Dethiobiotin. 8-Amino-7-(carboxyamino)nonanoate + ATP <=> Dethiobiotin + ADP + Orthophosphate (R12934, EC 6.3.3.3). Catalysed by dethiobiotin synthetase: CT694_22165.
  Biotin => Biotinyl-5'-AMP. ATP + Biotin <=> Diphosphate + Biotinyl-5'-AMP (R01074, EC 6.3.4.15). Catalysed by BirA family transcriptional regulator, biotin operon repressor / biotin---[acetyl-CoA-carboxylase] ligase: CT694_08500.
  Biotinyl-5'-AMP => Holo-[carboxylase]. Biotinyl-5'-AMP + Apo-[carboxylase] <=> AMP + Holo-[carboxylase] (R05145, EC 6.3.4.15). Catalysed by BirA family transcriptional regulator, biotin operon repressor / biotin---[acetyl-CoA-carboxylase] ligase: CT694_08500.

This pathway is Biotin metabolism - Bacillus wiedmannii.
KEGG pathway bwd00780
Class: Metabolism > Metabolism of cofactors and vitamins

## Modules complete in this genome
  Biotin biosynthesis, pimeloyl-ACP/CoA => biotin (M00123)
  Pimeloyl-ACP biosynthesis, BioC-BioH pathway, malonyl-ACP => pimeloyl-ACP (M00572)
